L-arginine biosynthesis in Arboricoccus pini

Class: Amino-acid biosynthesis. Proteins placed by automatic annotation (unreviewed entries).

Sub-pathway: N(2)-acetyl-L-ornithine from L-glutamate
Step 1 of 4: amino-acid N-acetyltransferase (EC 2.3.1.1); glutamate N-acetyltransferase (EC 2.3.1.35). Genes: argJ (SAMN07250955_10622, A0A212R691)
  L-glutamate + acetyl-CoA = N-acetyl-L-glutamate + CoA + H(+) [RHEA:24292]
  N(2)-acetyl-L-ornithine + L-glutamate = N-acetyl-L-glutamate + L-ornithine [RHEA:15349]
Step 2 of 4: acetylglutamate kinase (EC 2.7.2.8). Genes: argB (SAMN07250955_101353, A0A212Q1Z7)
  N-acetyl-L-glutamate + ATP = N-acetyl-L-glutamyl 5-phosphate + ADP [RHEA:14629]
Step 3 of 4: N-acetyl-gamma-glutamyl-phosphate reductase (EC 1.2.1.38). Genes: argC (SAMN07250955_103211, A0A212QTH3)
  N-acetyl-L-glutamate 5-semialdehyde + phosphate + NADP(+) = N-acetyl-L-glutamyl 5-phosphate + NADPH + H(+) [RHEA:21588]
Step 4 of 4: acetylornithine transaminase (EC 2.6.1.11). Genes: argD (SAMN07250955_101210, A0A212PYY9)
  N(2)-acetyl-L-ornithine + 2-oxoglutarate = N-acetyl-L-glutamate 5-semialdehyde + L-glutamate [RHEA:18049]

Sub-pathway: carbamoyl phosphate from bicarbonate
Step 1 of 1: carbamoyl-phosphate synthase (glutamine-hydrolyzing) (EC 6.3.5.5). Genes: carA (SAMN07250955_10570, A0A212R2S7)
  hydrogencarbonate + L-glutamine + 2 ATP + H2O = carbamoyl phosphate + L-glutamate + 2 ADP + phosphate + 2 H(+) [RHEA:18633]
  L-glutamine + H2O = L-glutamate + NH4(+) [RHEA:15889]
Step 1 of 1: carbamoyl-phosphate synthase (glutamine-hydrolyzing) (EC 6.3.5.5); carbamoyl-phosphate synthase (ammonia) (EC 6.3.4.16). Genes: carB (SAMN07250955_10569, A0A212R2L6)
  hydrogencarbonate + L-glutamine + 2 ATP + H2O = carbamoyl phosphate + L-glutamate + 2 ADP + phosphate + 2 H(+) [RHEA:18633]
  hydrogencarbonate + NH4(+) + 2 ATP = carbamoyl phosphate + 2 ADP + phosphate + 2 H(+) [RHEA:18029]

Sub-pathway: L-arginine from L-ornithine and carbamoyl phosphate
Step 2 of 3: argininosuccinate synthase (EC 6.3.4.5). Genes: argG (SAMN07250955_107136, A0A212RD32)
  L-citrulline + L-aspartate + ATP = 2-(N(omega)-L-arginino)succinate + AMP + diphosphate + H(+) [RHEA:10932]
Step 3 of 3: argininosuccinate lyase (EC 4.3.2.1). Genes: argH (SAMN07250955_101515, A0A212Q9L1)
  2-(N(omega)-L-arginino)succinate = fumarate + L-arginine [RHEA:24020]
